LPS lipid A biosynthesis in Luteibacter rhizovicinus

Class: Bacterial outer membrane biogenesis. Proteins placed by automatic annotation (unreviewed entries).

Member: UDP-N-acetylglucosamine diphosphorylase (EC 2.7.7.23); glucosamine-1-phosphate N-acetyltransferase (EC 2.3.1.157). Genes: glmU (EC912_102629, A0A4V6P466)
  N-acetyl-alpha-D-glucosamine 1-phosphate + UTP + H(+) = UDP-N-acetyl-alpha-D-glucosamine + diphosphate [RHEA:13509]
  alpha-D-glucosamine 1-phosphate + acetyl-CoA = N-acetyl-alpha-D-glucosamine 1-phosphate + CoA + H(+) [RHEA:13725]
Member: UDP-3-O-(3-hydroxymyristoyl)glucosamine N-acyltransferase (EC 2.3.1.191). Genes: lpxD (EC912_109117, A0A4R3YIL4)
  a UDP-3-O-[(3R)-3-hydroxyacyl]-alpha-D-glucosamine + a (3R)-hydroxyacyl-[ACP] = a UDP-2-N,3-O-bis[(3R)-3-hydroxyacyl]-alpha-D-glucosamine + holo-[ACP] + H(+) [RHEA:53836]
Member: lipid-A-disaccharide synthase (EC 2.4.1.182). Genes: lpxB (EC912_109120, A0A4R3YH16)
  a lipid X + a UDP-2-N,3-O-bis[(3R)-3-hydroxyacyl]-alpha-D-glucosamine = a lipid A disaccharide + UDP + H(+) [RHEA:67828]
